MapMan bin: Chromatin organisation > histone modifications > histone lysine methylation/demethylation > PRC2 histone methylation complex > VRN/FIS/EMF core complexes > EZ-like catalytic component (CLF,SWN,MEA)
Species: Galdieria sulphuraria
Database: MapMan bin assignment (Mercator4 X4, Ensembl Plants 39)
Identifier: 12.3.3.1.1.4
Parent bin: Chromatin organisation > histone modifications > histone lysine methylation/demethylation > PRC2 histone methylation complex > VRN/FIS/EMF core complexes

Genes assigned to this bin (1):
- Gasu_06840 (histone-lysine N-methyltransferase)
